A KEGG organism pathway
Organism: Chryseobacterium gambrini (Prokaryotes > Bacteria > Bacteroidota > Chryseobacterium)
Genes are placed on KEGG's reference pathway by orthology. The organism may not use every step.
Only part of this genome's gene assignments is listed here.

## Reactions
  Sulfate <=> Adenylyl sulfate. ATP + Sulfate <=> Diphosphate + Adenylyl sulfate (R00529, EC 2.7.7.4). Catalysed by sulfate adenylyltransferase subunit 2: cysD (PFY09_20380).

Name of this pathway: Sulfur metabolism - Chryseobacterium gambrini
KEGG pathway cgam00920
Class: Metabolism > Energy metabolism
